Organism: Juglans regia
Source: PlantRegMap
Method: promoter scan with the factor's binding motif, no further support

Genes with the motif in their promoter (179):
WALNUT_00002592, WALNUT_00010186, WALNUT_00013070, WALNUT_00004814, WALNUT_00022523, WALNUT_00016387, WALNUT_00007734, WALNUT_00025988, WALNUT_00008948, WALNUT_00016638, WALNUT_00004420, WALNUT_00022806, WALNUT_00017293, WALNUT_00012373, WALNUT_00029977, WALNUT_00001339, WALNUT_00012644, WALNUT_00010219, WALNUT_00022430, WALNUT_00006581, WALNUT_00016647, WALNUT_00024000, WALNUT_00017824, WALNUT_00020692, WALNUT_00002406,
WALNUT_00028947, WALNUT_00008430, WALNUT_00026664, WALNUT_00017814, WALNUT_00007688, WALNUT_00002903, WALNUT_00025361, WALNUT_00015126, WALNUT_00005189, WALNUT_00000485, WALNUT_00028228, WALNUT_00009602, WALNUT_00025254, WALNUT_00027135, WALNUT_00005336, WALNUT_00019140, WALNUT_00002043, WALNUT_00028385, WALNUT_00002779, WALNUT_00025741, WALNUT_00018333, WALNUT_00018103, WALNUT_00022749, WALNUT_00027154, WALNUT_00013880,
WALNUT_00025514, WALNUT_00015736, WALNUT_00028353, WALNUT_00002672, WALNUT_00017680, WALNUT_00026436, WALNUT_00022267, WALNUT_00007840, WALNUT_00025974, WALNUT_00029888, WALNUT_00020349, WALNUT_00002990, WALNUT_00006482, WALNUT_00018485, WALNUT_00031881, WALNUT_00011973, WALNUT_00011545, WALNUT_00020917, WALNUT_00008082, WALNUT_00004242, WALNUT_00028844, WALNUT_00019271, WALNUT_00014605, WALNUT_00006486, WALNUT_00029903,
WALNUT_00019031, WALNUT_00003843, WALNUT_00022087, WALNUT_00027188, WALNUT_00007203, WALNUT_00011576, WALNUT_00005218, WALNUT_00014465, WALNUT_00023216, WALNUT_00023600, WALNUT_00022212, WALNUT_00030501, WALNUT_00000486, WALNUT_00013769, WALNUT_00020930, WALNUT_00020757, WALNUT_00010146, WALNUT_00019191, WALNUT_00024131, WALNUT_00012424, WALNUT_00012740, WALNUT_00009681, WALNUT_00012251, WALNUT_00000944, WALNUT_00011463,
WALNUT_00029499, WALNUT_00027181, WALNUT_00011143, WALNUT_00006362, WALNUT_00011317, WALNUT_00023748, WALNUT_00008801, WALNUT_00014716, WALNUT_00003179, WALNUT_00016207, WALNUT_00008997, WALNUT_00016502, WALNUT_00027743, WALNUT_00012698, WALNUT_00014285, WALNUT_00011082, WALNUT_00018418, WALNUT_00006635, WALNUT_00023854, WALNUT_00004104, WALNUT_00013129, WALNUT_00004625, WALNUT_00004175, WALNUT_00003651, WALNUT_00013230,
WALNUT_00015156, WALNUT_00005127, WALNUT_00008402, WALNUT_00026286, WALNUT_00027959, WALNUT_00018771, WALNUT_00003057, WALNUT_00027403, WALNUT_00024918, WALNUT_00009397, WALNUT_00007427, WALNUT_00008493, WALNUT_00010802, WALNUT_00025087, WALNUT_00000772, WALNUT_00000683, WALNUT_00020722, WALNUT_00023259, WALNUT_00021743, WALNUT_00022428, WALNUT_00019873, WALNUT_00014310, WALNUT_00008018, WALNUT_00010997, WALNUT_00021539,
WALNUT_00008482, WALNUT_00016700, WALNUT_00018885, WALNUT_00023107, WALNUT_00015048, WALNUT_00024530, WALNUT_00000554, WALNUT_00010535, WALNUT_00020277, WALNUT_00021368, WALNUT_00018746, WALNUT_00022438, WALNUT_00008146, WALNUT_00000365, WALNUT_00023738, WALNUT_00002486, WALNUT_00017071, WALNUT_00020117, WALNUT_00023438, WALNUT_00011659, WALNUT_00027825, WALNUT_00022226, WALNUT_00011281, WALNUT_00006538, WALNUT_00031672,
WALNUT_00021415, WALNUT_00012970, WALNUT_00018529, WALNUT_00010075

Regulon: WALNUT_00019919 targets
